Pathway: One carbon pool by folate - Skermania pinensis
KEGG pathway spin00670
Organism: Skermania pinensis (Prokaryotes > Bacteria > Actinomycetota > Skermania)
The steps and any description are KEGG's general ones. This genome's genes are matched to them by orthology.
Class: Metabolism > Metabolism of cofactors and vitamins

C1-unit interconversion, prokaryotes (module M00140, partly present)
1) Tetrahydrofolate <=> 5,10-Methylenetetrahydrofolate. 5,10-Methylenetetrahydrofolate + Glycine + H2O <=> Tetrahydrofolate + L-Serine (R00945, EC 2.1.2.1). Catalysed by glycine hydroxymethyltransferase: KV203_14015.
2) 5,10-Methylenetetrahydrofolate <=> 5,10-Methenyltetrahydrofolate. 5,10-Methylenetetrahydrofolate + NADP+ <=> 5,10-Methenyltetrahydrofolate + NADPH (R01220, EC 1.5.1.5). Catalysed by methylenetetrahydrofolate dehydrogenase (NADP+) / methenyltetrahydrofolate cyclohydrolase: KV203_16180.
3) 5,10-Methenyltetrahydrofolate <=> 10-Formyltetrahydrofolate. 5,10-Methenyltetrahydrofolate + H2O <=> 10-Formyltetrahydrofolate + H+ (R01655, EC 3.5.4.9). Catalysed by methylenetetrahydrofolate dehydrogenase (NADP+) / methenyltetrahydrofolate cyclohydrolase: KV203_16180.
4) 10-Formyltetrahydrofolate <=> Tetrahydrofolate. Reaction R00943. No gene is listed for this step.

Further reactions
* 5-Methyltetrahydrofolate <=> Tetrahydrofolate. 5-Methyltetrahydrofolate + L-Homocysteine <=> Tetrahydrofolate + L-Methionine (R00946, EC 2.1.1.13). Catalysed by 5-methyltetrahydrofolate--homocysteine methyltransferase: metH (KV203_09775).
* Tetrahydrofolate <=> 5,10-Methylenetetrahydrofolate. [Protein]-S8-aminomethyldihydrolipoyllysine + Tetrahydrofolate <=> Dihydrolipoylprotein + 5,10-Methylenetetrahydrofolate + Ammonia (R04125, EC 2.1.2.10). Catalysed by glycine cleavage system T protein (aminomethyltransferase): gcvT (KV203_06720).
* 5,10-Methylenetetrahydrofolate <=> Dihydrofolate. dUMP + 5,10-Methylenetetrahydrofolate <=> Dihydrofolate + dTMP (R02101, EC 2.1.1.45). Catalysed by thymidylate synthase: KV203_15315.
* Dihydrofolate <=> Tetrahydrofolate. Tetrahydrofolate + NAD+ <=> Dihydrofolate + NADH + H+ (R00936, EC 1.5.1.3). Catalysed by dihydrofolate reductase: KV203_15320.
* Dihydrofolate <=> Tetrahydrofolate. Tetrahydrofolate + NADP+ <=> Dihydrofolate + NADPH + H+ (R00939, EC 1.5.1.3). Catalysed by dihydrofolate reductase: KV203_15320.
* 5,10-Methylenetetrahydrofolate => 5-Methyltetrahydrofolate. 5-Methyltetrahydrofolate + NAD+ <=> 5,10-Methylenetetrahydrofolate + NADH + H+ (R07168, EC 1.5.1.54). Catalysed by methylenetetrahydrofolate reductase (NADH): KV203_06930.
* 5,10-Methenyltetrahydrofolate => Folinic acid. Folinic acid <=> 5,10-Methenyltetrahydrofolate + H2O (R02300, EC 2.1.2.10). Catalysed by glycine cleavage system T protein (aminomethyltransferase): gcvT.
* Folinic acid => 5,10-Methenyltetrahydrofolate. ATP + Folinic acid + H+ <=> ADP + Orthophosphate + 5,10-Methenyltetrahydrofolate (R02301, EC 6.3.3.2). Catalysed by 5-formyltetrahydrofolate cyclo-ligase: KV203_15140.
* 5,10-Methenyltetrahydrofolate => Tetrahydrofolate. 5'-Phosphoribosylglycinamide + 5,10-Methenyltetrahydrofolate + H2O <=> 5'-Phosphoribosyl-N-formylglycinamide + Tetrahydrofolate (R04326, EC 2.1.2.2). Catalysed by phosphoribosylglycinamide formyltransferase 1: purN (KV203_15225).
* 10-Formyltetrahydrofolate => Tetrahydrofolate. 10-Formyltetrahydrofolate + H2O <=> Formate + Tetrahydrofolate (R00944, EC 3.5.1.10). Catalysed by formyltetrahydrofolate deformylase: purU (KV203_02655).
* 10-Formyltetrahydrofolate => Tetrahydrofolate. L-Methionyl-tRNA + 10-Formyltetrahydrofolate <=> Tetrahydrofolate + N-Formylmethionyl-tRNA (R03940, EC 2.1.2.9). Catalysed by methionyl-tRNA formyltransferase: fmt (KV203_09325), KV203_18970.
* 10-Formyltetrahydrofolate <=> Tetrahydrofolate. 10-Formyltetrahydrofolate + 5'-Phosphoribosylglycinamide <=> Tetrahydrofolate + 5'-Phosphoribosyl-N-formylglycinamide (R04325, EC 2.1.2.2). Catalysed by phosphoribosylglycinamide formyltransferase 1: purN.
* 10-Formyltetrahydrofolate <=> Tetrahydrofolate. 10-Formyltetrahydrofolate + 1-(5'-Phosphoribosyl)-5-amino-4-imidazolecarboxamide <=> Tetrahydrofolate + 1-(5'-Phosphoribosyl)-5-formamido-4-imidazolecarboxamide (R04560, EC 2.1.2.3). Catalysed by phosphoribosylaminoimidazolecarboxamide formyltransferase / IMP cyclohydrolase: purH (KV203_15220).
* Folate => Tetrahydrofolate. Tetrahydrofolate + 2 NAD+ <=> Folate + 2 NADH + 2 H+ (R00937, EC 1.5.1.3). Catalysed by dihydrofolate reductase: KV203_15320.
* Folate => Tetrahydrofolate. Tetrahydrofolate + 2 NADP+ <=> Folate + 2 NADPH + 2 H+ (R00940, EC 1.5.1.3). Catalysed by dihydrofolate reductase: KV203_15320.
* Folate <=> Dihydrofolate. Dihydrofolate + NAD+ <=> Folate + NADH + H+ (R02235, EC 1.5.1.3). Catalysed by dihydrofolate reductase: KV203_15320.
* Folate <=> Dihydrofolate. Dihydrofolate + NADP+ <=> Folate + NADPH + H+ (R02236, EC 1.5.1.3). Catalysed by dihydrofolate reductase: KV203_15320.

Modules complete in this genome
* Tetrahydrofolate biosynthesis, GTP => THF (M00126)
* Methionine degradation (M00035)
* Glycine cleavage system (M00621)
